Sterol Biosynthesis in Flavobacterium rivuli WB 3 3 2 DSM 21788
Subsystem of EMBL GEMs Flavobacterium rivuli WB 3 3 2 DSM 21788, a genome-scale metabolic model of Flavobacterium rivuli WB 3 3 2 DSM 21788. It holds 3 reactions and 1 gene.
The model file names no subsystems; reactions are grouped by the subsystem or pathway that their identifiers have in BiGG, VMH, KEGG or MetaCyc, so a group may be only a fragment of its pathway.

1. Mevalonate kinase  gtp, EC 2.7.1.36
   GTP + R Mevalonate -> GDP + H+ + R 5 Phosphomevalonate  (cytosol)

2. Phosphomevalonate kinase, EC 2.7.4.2
   ATP + R 5 Phosphomevalonate -> ADP + R 5 Diphosphomevalonate  (cytosol)

3. Diphosphomevalonate decarboxylase, EC 4.1.1.33
   ATP + R 5 Diphosphomevalonate -> ADP + CO2 + Isopentenyl diphosphate + Phosphate  (cytosol)
   Genes: WP_020213309.1